Lipoprotein biosynthesis (N-acyl transfer) in Microvirga vignae

Class: Protein modification. Proteins placed by automatic annotation (unreviewed entries).

Member: apolipoprotein N-acyltransferase (EC 2.3.1.269). Genes: lnt (AA309_05215, A0A0H1RMN4)
  N-terminal S-1,2-diacyl-sn-glyceryl-L-cysteinyl-[lipoprotein] + a glycerophospholipid = N-acyl-S-1,2-diacyl-sn-glyceryl-L-cysteinyl-[lipoprotein] + a 2-acyl-sn-glycero-3-phospholipid + H(+) [RHEA:48228]
